Organism: Panicum virgatum
Source: PlantRegMap (part 1 of 12)

Genes with the motif in their promoter (18445):
Pavir.1KG000100, Pavir.1KG000800, Pavir.1KG001600, Pavir.1KG001700, Pavir.1KG001800, Pavir.1KG002700, Pavir.1KG002800, Pavir.1KG003000, Pavir.1KG003700, Pavir.1KG004000, Pavir.1KG004700, Pavir.1KG005100, Pavir.1KG005200, Pavir.1KG005800, Pavir.1KG006200, Pavir.1KG007200, Pavir.1KG007400, Pavir.1KG007800, Pavir.1KG008000, Pavir.1KG008800, Pavir.1KG009300, Pavir.1KG010300, Pavir.1KG012000, Pavir.1KG012100, Pavir.1KG012500,
Pavir.1KG012600, Pavir.1KG012700, Pavir.1KG012800, Pavir.1KG013500, Pavir.1KG013600, Pavir.1KG014200, Pavir.1KG014500, Pavir.1KG014600, Pavir.1KG014700, Pavir.1KG015200, Pavir.1KG015300, Pavir.1KG015800, Pavir.1KG016100, Pavir.1KG016200, Pavir.1KG016300, Pavir.1KG016700, Pavir.1KG019200, Pavir.1KG019400, Pavir.1KG019800, Pavir.1KG020100, Pavir.1KG020700, Pavir.1KG021200, Pavir.1KG021300, Pavir.1KG021400, Pavir.1KG022200,
Pavir.1KG022300, Pavir.1KG022400, Pavir.1KG022800, Pavir.1KG023900, Pavir.1KG024000, Pavir.1KG024100, Pavir.1KG024200, Pavir.1KG024800, Pavir.1KG024900, Pavir.1KG025300, Pavir.1KG025400, Pavir.1KG026600, Pavir.1KG026900, Pavir.1KG027100, Pavir.1KG027800, Pavir.1KG029000, Pavir.1KG029300, Pavir.1KG029700, Pavir.1KG029800, Pavir.1KG030600, Pavir.1KG031000, Pavir.1KG031600, Pavir.1KG032200, Pavir.1KG032400, Pavir.1KG032800,
Pavir.1KG033000, Pavir.1KG033500, Pavir.1KG033600, Pavir.1KG033700, Pavir.1KG034100, Pavir.1KG034300, Pavir.1KG035000, Pavir.1KG035400, Pavir.1KG036100, Pavir.1KG036200, Pavir.1KG036600, Pavir.1KG037300, Pavir.1KG037600, Pavir.1KG037800, Pavir.1KG037900, Pavir.1KG038500, Pavir.1KG038600, Pavir.1KG039100, Pavir.1KG039300, Pavir.1KG039400, Pavir.1KG039700, Pavir.1KG039900, Pavir.1KG040000, Pavir.1KG040700, Pavir.1KG041500,
Pavir.1KG042300, Pavir.1KG042400, Pavir.1KG042800, Pavir.1KG043700, Pavir.1KG044000, Pavir.1KG044400, Pavir.1KG046400, Pavir.1KG046500, Pavir.1KG047200, Pavir.1KG047600, Pavir.1KG047900, Pavir.1KG048200, Pavir.1KG049600, Pavir.1KG049700, Pavir.1KG049800, Pavir.1KG050300, Pavir.1KG050400, Pavir.1KG051000, Pavir.1KG053400, Pavir.1KG053800, Pavir.1KG054100, Pavir.1KG054900, Pavir.1KG055000, Pavir.1KG055100, Pavir.1KG055600,
Pavir.1KG056400, Pavir.1KG056500, Pavir.1KG057700, Pavir.1KG057800, Pavir.1KG058000, Pavir.1KG058900, Pavir.1KG061400, Pavir.1KG062700, Pavir.1KG064400, Pavir.1KG066000, Pavir.1KG066300, Pavir.1KG066600, Pavir.1KG067000, Pavir.1KG068300, Pavir.1KG069400, Pavir.1KG070200, Pavir.1KG070300, Pavir.1KG070400, Pavir.1KG070700, Pavir.1KG071700, Pavir.1KG071900, Pavir.1KG072000, Pavir.1KG072500, Pavir.1KG072800, Pavir.1KG075200,
Pavir.1KG075500, Pavir.1KG075800, Pavir.1KG076600, Pavir.1KG076800, Pavir.1KG077100, Pavir.1KG077800, Pavir.1KG078400, Pavir.1KG079500, Pavir.1KG080300, Pavir.1KG080800, Pavir.1KG081100, Pavir.1KG081600, Pavir.1KG081800, Pavir.1KG082100, Pavir.1KG082500, Pavir.1KG082600, Pavir.1KG083400, Pavir.1KG083500, Pavir.1KG083700, Pavir.1KG084000, Pavir.1KG084200, Pavir.1KG084700, Pavir.1KG085700, Pavir.1KG085900, Pavir.1KG087400,
Pavir.1KG087600, Pavir.1KG088200, Pavir.1KG088600, Pavir.1KG088800, Pavir.1KG089100, Pavir.1KG089400, Pavir.1KG089600, Pavir.1KG089700, Pavir.1KG091000, Pavir.1KG091500, Pavir.1KG091700, Pavir.1KG091900, Pavir.1KG092000, Pavir.1KG092200, Pavir.1KG093600, Pavir.1KG094100, Pavir.1KG094900, Pavir.1KG095500, Pavir.1KG095700, Pavir.1KG097200, Pavir.1KG097500, Pavir.1KG098900, Pavir.1KG099600, Pavir.1KG100000, Pavir.1KG100200,
Pavir.1KG101000, Pavir.1KG101100, Pavir.1KG102100, Pavir.1KG102200, Pavir.1KG102800, Pavir.1KG103500, Pavir.1KG103600, Pavir.1KG103700, Pavir.1KG104200, Pavir.1KG104800, Pavir.1KG105000, Pavir.1KG105900, Pavir.1KG106400, Pavir.1KG107500, Pavir.1KG107800, Pavir.1KG108300, Pavir.1KG108400, Pavir.1KG110000, Pavir.1KG110100, Pavir.1KG110500, Pavir.1KG110600, Pavir.1KG110700, Pavir.1KG110800, Pavir.1KG111400, Pavir.1KG111800,
Pavir.1KG111900, Pavir.1KG112500, Pavir.1KG113700, Pavir.1KG114700, Pavir.1KG115000, Pavir.1KG115300, Pavir.1KG116500, Pavir.1KG116900, Pavir.1KG117300, Pavir.1KG119400, Pavir.1KG119500, Pavir.1KG119800, Pavir.1KG119900, Pavir.1KG120000, Pavir.1KG120100, Pavir.1KG120200, Pavir.1KG120300, Pavir.1KG120400, Pavir.1KG120600, Pavir.1KG121100, Pavir.1KG122300, Pavir.1KG122700, Pavir.1KG123300, Pavir.1KG123400, Pavir.1KG123500,
Pavir.1KG123700, Pavir.1KG124500, Pavir.1KG125000, Pavir.1KG126100, Pavir.1KG126700, Pavir.1KG126900, Pavir.1KG127300, Pavir.1KG127800, Pavir.1KG128500, Pavir.1KG128900, Pavir.1KG129100, Pavir.1KG129300, Pavir.1KG129700, Pavir.1KG130200, Pavir.1KG131900, Pavir.1KG132600, Pavir.1KG134600, Pavir.1KG134700, Pavir.1KG135000, Pavir.1KG135100, Pavir.1KG135500, Pavir.1KG135700, Pavir.1KG135900, Pavir.1KG136200, Pavir.1KG136400,
Pavir.1KG136800, Pavir.1KG136900, Pavir.1KG138100, Pavir.1KG138200, Pavir.1KG138500, Pavir.1KG139400, Pavir.1KG139500, Pavir.1KG139600, Pavir.1KG139700, Pavir.1KG139900, Pavir.1KG140000, Pavir.1KG140300, Pavir.1KG141500, Pavir.1KG141600, Pavir.1KG142300, Pavir.1KG142900, Pavir.1KG143400, Pavir.1KG144600, Pavir.1KG145600, Pavir.1KG146400, Pavir.1KG146800, Pavir.1KG148300, Pavir.1KG148900, Pavir.1KG149500, Pavir.1KG149600,
Pavir.1KG150800, Pavir.1KG150900, Pavir.1KG151200, Pavir.1KG151600, Pavir.1KG152100, Pavir.1KG152300, Pavir.1KG153400, Pavir.1KG154000, Pavir.1KG154100, Pavir.1KG154500, Pavir.1KG155300, Pavir.1KG156000, Pavir.1KG156200, Pavir.1KG156300, Pavir.1KG156700, Pavir.1KG157300, Pavir.1KG157700, Pavir.1KG159000, Pavir.1KG159600, Pavir.1KG159800, Pavir.1KG160000, Pavir.1KG160100, Pavir.1KG160300, Pavir.1KG160900, Pavir.1KG162500,
Pavir.1KG162800, Pavir.1KG163300, Pavir.1KG166500, Pavir.1KG167100, Pavir.1KG170400, Pavir.1KG170600, Pavir.1KG171100, Pavir.1KG171300, Pavir.1KG171700, Pavir.1KG172600, Pavir.1KG173300, Pavir.1KG174000, Pavir.1KG174100, Pavir.1KG174200, Pavir.1KG174500, Pavir.1KG175200, Pavir.1KG175300, Pavir.1KG176000, Pavir.1KG176100, Pavir.1KG176900, Pavir.1KG177500, Pavir.1KG178400, Pavir.1KG179300, Pavir.1KG179500, Pavir.1KG180100,
Pavir.1KG180300, Pavir.1KG180500, Pavir.1KG181200, Pavir.1KG181300, Pavir.1KG181600, Pavir.1KG182500, Pavir.1KG182600, Pavir.1KG184500, Pavir.1KG185000, Pavir.1KG185600, Pavir.1KG186700, Pavir.1KG187700, Pavir.1KG188400, Pavir.1KG188500, Pavir.1KG190300, Pavir.1KG190700, Pavir.1KG191000, Pavir.1KG191400, Pavir.1KG191800, Pavir.1KG192000, Pavir.1KG192600, Pavir.1KG192700, Pavir.1KG193000, Pavir.1KG193100, Pavir.1KG194900,
Pavir.1KG196300, Pavir.1KG197200, Pavir.1KG198200, Pavir.1KG198900, Pavir.1KG199200, Pavir.1KG199700, Pavir.1KG200200, Pavir.1KG200400, Pavir.1KG201300, Pavir.1KG201700, Pavir.1KG202700, Pavir.1KG202900, Pavir.1KG203400, Pavir.1KG204200, Pavir.1KG204900, Pavir.1KG206000, Pavir.1KG206600, Pavir.1KG206900, Pavir.1KG209600, Pavir.1KG209900, Pavir.1KG210300, Pavir.1KG210500, Pavir.1KG210900, Pavir.1KG212900, Pavir.1KG213800,
Pavir.1KG214900, Pavir.1KG215000, Pavir.1KG215100, Pavir.1KG215300, Pavir.1KG216200, Pavir.1KG216900, Pavir.1KG217000, Pavir.1KG217800, Pavir.1KG218300, Pavir.1KG218400, Pavir.1KG218600, Pavir.1KG218900, Pavir.1KG219100, Pavir.1KG220200, Pavir.1KG220400, Pavir.1KG220500, Pavir.1KG220800, Pavir.1KG221900, Pavir.1KG222100, Pavir.1KG222800, Pavir.1KG222900, Pavir.1KG223100, Pavir.1KG223400, Pavir.1KG224100, Pavir.1KG224200,
Pavir.1KG224300, Pavir.1KG224600, Pavir.1KG224900, Pavir.1KG225000, Pavir.1KG225300, Pavir.1KG225700, Pavir.1KG225900, Pavir.1KG226700, Pavir.1KG227100, Pavir.1KG227400, Pavir.1KG227500, Pavir.1KG227600, Pavir.1KG227800, Pavir.1KG228100, Pavir.1KG233500, Pavir.1KG234100, Pavir.1KG234700, Pavir.1KG236300, Pavir.1KG236700, Pavir.1KG237100, Pavir.1KG237200, Pavir.1KG237300, Pavir.1KG237500, Pavir.1KG238000, Pavir.1KG240100,
Pavir.1KG241000, Pavir.1KG242700, Pavir.1KG244300, Pavir.1KG244400, Pavir.1KG244700, Pavir.1KG246000, Pavir.1KG247000, Pavir.1KG247500, Pavir.1KG247600, Pavir.1KG247700, Pavir.1KG249400, Pavir.1KG250300, Pavir.1KG250600, Pavir.1KG250900, Pavir.1KG251800, Pavir.1KG252100, Pavir.1KG252900, Pavir.1KG253000, Pavir.1KG253200, Pavir.1KG253700, Pavir.1KG254900, Pavir.1KG256100, Pavir.1KG257000, Pavir.1KG257500, Pavir.1KG257600,
Pavir.1KG257800, Pavir.1KG257900, Pavir.1KG258400, Pavir.1KG259400, Pavir.1KG259500, Pavir.1KG260600, Pavir.1KG260900, Pavir.1KG261400, Pavir.1KG262300, Pavir.1KG262800, Pavir.1KG262900, Pavir.1KG263200, Pavir.1KG264100, Pavir.1KG265100, Pavir.1KG265200, Pavir.1KG265700, Pavir.1KG266100, Pavir.1KG266500, Pavir.1KG267700, Pavir.1KG268800, Pavir.1KG269500, Pavir.1KG270600, Pavir.1KG270800, Pavir.1KG271600, Pavir.1KG272000,
Pavir.1KG272100, Pavir.1KG272700, Pavir.1KG272800, Pavir.1KG273100, Pavir.1KG273400, Pavir.1KG274200, Pavir.1KG274800, Pavir.1KG274900, Pavir.1KG276000, Pavir.1KG276300, Pavir.1KG276600, Pavir.1KG276800, Pavir.1KG277000, Pavir.1KG277700, Pavir.1KG277800, Pavir.1KG279400, Pavir.1KG280300, Pavir.1KG280500, Pavir.1KG281000, Pavir.1KG281100, Pavir.1KG281200, Pavir.1KG281500, Pavir.1KG282800, Pavir.1KG283100, Pavir.1KG283200,
Pavir.1KG283500, Pavir.1KG283900, Pavir.1KG284600, Pavir.1KG285100, Pavir.1KG285400, Pavir.1KG287100, Pavir.1KG287200, Pavir.1KG288400, Pavir.1KG288800, Pavir.1KG289600, Pavir.1KG290100, Pavir.1KG290700, Pavir.1KG292000, Pavir.1KG292200, Pavir.1KG292300, Pavir.1KG292800, Pavir.1KG294500, Pavir.1KG295100, Pavir.1KG295700, Pavir.1KG296900, Pavir.1KG297100, Pavir.1KG297600, Pavir.1KG297800, Pavir.1KG299100, Pavir.1KG299200,
Pavir.1KG300100, Pavir.1KG301300, Pavir.1KG301600, Pavir.1KG302200, Pavir.1KG302500, Pavir.1KG303600, Pavir.1KG304300, Pavir.1KG305400, Pavir.1KG305700, Pavir.1KG306500, Pavir.1KG307600, Pavir.1KG308400, Pavir.1KG308500, Pavir.1KG308600, Pavir.1KG308800, Pavir.1KG309400, Pavir.1KG309700, Pavir.1KG310300, Pavir.1KG311000, Pavir.1KG311600, Pavir.1KG311700, Pavir.1KG312300, Pavir.1KG312500, Pavir.1KG312900, Pavir.1KG313100,
Pavir.1KG313500, Pavir.1KG313800, Pavir.1KG314000, Pavir.1KG314600, Pavir.1KG314800, Pavir.1KG314900, Pavir.1KG315400, Pavir.1KG316700, Pavir.1KG317600, Pavir.1KG317700, Pavir.1KG318200, Pavir.1KG318400, Pavir.1KG320100, Pavir.1KG321300, Pavir.1KG322000, Pavir.1KG322200, Pavir.1KG322700, Pavir.1KG322900, Pavir.1KG323400, Pavir.1KG325600, Pavir.1KG326700, Pavir.1KG326800, Pavir.1KG327600, Pavir.1KG328400, Pavir.1KG328600,
Pavir.1KG329300, Pavir.1KG329500, Pavir.1KG329600, Pavir.1KG330300, Pavir.1KG330700, Pavir.1KG332300, Pavir.1KG332900, Pavir.1KG333800, Pavir.1KG333900, Pavir.1KG334300, Pavir.1KG334900, Pavir.1KG335100, Pavir.1KG335700, Pavir.1KG336100, Pavir.1KG336800, Pavir.1KG337900, Pavir.1KG338900, Pavir.1KG339000, Pavir.1KG339700, Pavir.1KG339800, Pavir.1KG340000, Pavir.1KG340700, Pavir.1KG341400, Pavir.1KG341500, Pavir.1KG341800,
Pavir.1KG342000, Pavir.1KG342600, Pavir.1KG343500, Pavir.1KG343800, Pavir.1KG344100, Pavir.1KG344800, Pavir.1KG345000, Pavir.1KG346500, Pavir.1KG347300, Pavir.1KG347400, Pavir.1KG348600, Pavir.1KG348700, Pavir.1KG348900, Pavir.1KG349000, Pavir.1KG349600, Pavir.1KG350200, Pavir.1KG350300, Pavir.1KG350700, Pavir.1KG350900, Pavir.1KG352900, Pavir.1KG354400, Pavir.1KG354600, Pavir.1KG355000, Pavir.1KG355200, Pavir.1KG356200,
Pavir.1KG356300, Pavir.1KG358000, Pavir.1KG358900, Pavir.1KG360200, Pavir.1KG360400, Pavir.1KG361200, Pavir.1KG361900, Pavir.1KG362200, Pavir.1KG362300, Pavir.1KG362800, Pavir.1KG363100, Pavir.1KG363200, Pavir.1KG363400, Pavir.1KG363500, Pavir.1KG363600, Pavir.1KG363800, Pavir.1KG363900, Pavir.1KG364400, Pavir.1KG365500, Pavir.1KG365700, Pavir.1KG365800, Pavir.1KG366200, Pavir.1KG366400, Pavir.1KG368100, Pavir.1KG368400,
Pavir.1KG368800, Pavir.1KG369400, Pavir.1KG370500, Pavir.1KG371400, Pavir.1KG372000, Pavir.1KG372300, Pavir.1KG372700, Pavir.1KG373100, Pavir.1KG373200, Pavir.1KG373700, Pavir.1KG374300, Pavir.1KG377300, Pavir.1KG377500, Pavir.1KG377900, Pavir.1KG378300, Pavir.1KG378400, Pavir.1KG378500, Pavir.1KG379300, Pavir.1KG379400, Pavir.1KG379500, Pavir.1KG380500, Pavir.1KG382300, Pavir.1KG382400, Pavir.1KG385000, Pavir.1KG385600,
Pavir.1KG385800, Pavir.1KG386000, Pavir.1KG386800, Pavir.1KG386900, Pavir.1KG387900, Pavir.1KG388600, Pavir.1KG389000, Pavir.1KG390500, Pavir.1KG392600, Pavir.1KG392700, Pavir.1KG393300, Pavir.1KG394000, Pavir.1KG394300, Pavir.1KG394700, Pavir.1KG394900, Pavir.1KG395100, Pavir.1KG395400, Pavir.1KG395700, Pavir.1KG395800, Pavir.1KG398000, Pavir.1KG398100, Pavir.1KG398500, Pavir.1KG398700, Pavir.1KG399200, Pavir.1KG399600,
Pavir.1KG401100, Pavir.1KG401500, Pavir.1KG402000, Pavir.1KG402200, Pavir.1KG402400, Pavir.1KG402800, Pavir.1KG402900, Pavir.1KG403200, Pavir.1KG403500, Pavir.1KG403700, Pavir.1KG404400, Pavir.1KG407000, Pavir.1KG407300, Pavir.1KG408200, Pavir.1KG409900, Pavir.1KG410300, Pavir.1KG410700, Pavir.1KG411000, Pavir.1KG411100, Pavir.1KG411700, Pavir.1KG412700, Pavir.1KG412800, Pavir.1KG414000, Pavir.1KG414100, Pavir.1KG414900,
Pavir.1KG415300, Pavir.1KG415500, Pavir.1KG415600, Pavir.1KG415700, Pavir.1KG415900, Pavir.1KG416000, Pavir.1KG416800, Pavir.1KG416900, Pavir.1KG417600, Pavir.1KG418000, Pavir.1KG418400, Pavir.1KG418600, Pavir.1KG418700, Pavir.1KG419300, Pavir.1KG419600, Pavir.1KG420200, Pavir.1KG420300, Pavir.1KG422000, Pavir.1KG423700, Pavir.1KG424000, Pavir.1KG425600, Pavir.1KG425700, Pavir.1KG425800, Pavir.1KG426400, Pavir.1KG426500,
Pavir.1KG427200, Pavir.1KG428000, Pavir.1KG428200, Pavir.1KG428400, Pavir.1KG429300, Pavir.1KG429600, Pavir.1KG429800, Pavir.1KG430300, Pavir.1KG430500, Pavir.1KG431500, Pavir.1KG431700, Pavir.1KG432500, Pavir.1KG432700, Pavir.1KG432800, Pavir.1KG433900, Pavir.1KG434900, Pavir.1KG435000, Pavir.1KG436200, Pavir.1KG437100, Pavir.1KG437200, Pavir.1KG437700, Pavir.1KG437800, Pavir.1KG438000, Pavir.1KG438200, Pavir.1KG438600,
Pavir.1KG438800, Pavir.1KG439100, Pavir.1KG439200, Pavir.1KG439300, Pavir.1KG439400, Pavir.1KG439800, Pavir.1KG441400, Pavir.1KG442000, Pavir.1KG445000, Pavir.1KG445800, Pavir.1KG445900, Pavir.1KG446100, Pavir.1KG446200, Pavir.1KG447900, Pavir.1KG449300, Pavir.1KG450100, Pavir.1KG450300, Pavir.1KG451500, Pavir.1KG451900, Pavir.1KG452600, Pavir.1KG453400, Pavir.1KG455000, Pavir.1KG455500, Pavir.1KG456200, Pavir.1KG456500,
Pavir.1KG456700, Pavir.1KG457400, Pavir.1KG457700, Pavir.1KG458000, Pavir.1KG458500, Pavir.1KG458600, Pavir.1KG459000, Pavir.1KG460200, Pavir.1KG461700, Pavir.1KG463700, Pavir.1KG464100, Pavir.1KG465600, Pavir.1KG466200, Pavir.1KG467000, Pavir.1KG467600, Pavir.1KG468000, Pavir.1KG469400, Pavir.1KG470100, Pavir.1KG471600, Pavir.1KG472000, Pavir.1KG472700, Pavir.1KG473600, Pavir.1KG474100, Pavir.1KG474400, Pavir.1KG475500,
Pavir.1KG475800, Pavir.1KG475900, Pavir.1KG476000, Pavir.1KG476500, Pavir.1KG478200, Pavir.1KG479100, Pavir.1KG479400, Pavir.1KG479700, Pavir.1KG480600, Pavir.1KG480700, Pavir.1KG481000, Pavir.1KG481200, Pavir.1KG481800, Pavir.1KG483200, Pavir.1KG485500, Pavir.1KG485800, Pavir.1KG486000, Pavir.1KG486200, Pavir.1KG486700, Pavir.1KG487100, Pavir.1KG488000, Pavir.1KG489500, Pavir.1KG489800, Pavir.1KG490100, Pavir.1KG491200,
Pavir.1KG492000, Pavir.1KG492700, Pavir.1KG493300, Pavir.1KG493400, Pavir.1KG494300, Pavir.1KG494700, Pavir.1KG495700, Pavir.1KG496700, Pavir.1KG496800, Pavir.1KG497400, Pavir.1KG498400, Pavir.1KG499800, Pavir.1KG500100, Pavir.1KG501200, Pavir.1KG502400, Pavir.1KG503200, Pavir.1KG503600, Pavir.1KG503900, Pavir.1KG504500, Pavir.1KG505600, Pavir.1KG505900, Pavir.1KG506100, Pavir.1KG506400, Pavir.1KG506900, Pavir.1KG507600,
Pavir.1KG508200, Pavir.1KG508500, Pavir.1KG510500, Pavir.1KG510600, Pavir.1KG511100, Pavir.1KG511200, Pavir.1KG511700, Pavir.1KG513200, Pavir.1KG513900, Pavir.1KG514400, Pavir.1KG514500, Pavir.1KG514600, Pavir.1KG515400, Pavir.1KG515500, Pavir.1KG515600, Pavir.1KG516500, Pavir.1KG516600, Pavir.1KG517000, Pavir.1KG517100, Pavir.1KG517300, Pavir.1KG517400, Pavir.1KG517600, Pavir.1KG518300, Pavir.1KG518500, Pavir.1KG519500,
Pavir.1KG519700, Pavir.1KG521100, Pavir.1KG521800, Pavir.1KG522800, Pavir.1KG523700, Pavir.1KG523800, Pavir.1KG523900, Pavir.1KG524700, Pavir.1KG524900, Pavir.1KG525100, Pavir.1KG526600, Pavir.1KG526700, Pavir.1KG527700, Pavir.1KG528300, Pavir.1KG528400, Pavir.1KG528900, Pavir.1KG529000, Pavir.1KG529600, Pavir.1KG529800, Pavir.1KG529900, Pavir.1KG530200, Pavir.1KG530700, Pavir.1KG531100, Pavir.1KG531900, Pavir.1KG532200,
Pavir.1KG534300, Pavir.1KG535300, Pavir.1KG536000, Pavir.1KG536100, Pavir.1KG536200, Pavir.1KG536400, Pavir.1KG536800, Pavir.1KG537700, Pavir.1KG537800, Pavir.1KG538000, Pavir.1KG538100, Pavir.1KG538800, Pavir.1KG538900, Pavir.1KG539300, Pavir.1KG540100, Pavir.1KG540600, Pavir.1KG540900, Pavir.1KG541000, Pavir.1KG541300, Pavir.1KG541400, Pavir.1KG541600, Pavir.1KG541700, Pavir.1KG543600, Pavir.1KG544100, Pavir.1KG545000,
Pavir.1KG545100, Pavir.1KG545200, Pavir.1KG545400, Pavir.1KG545800, Pavir.1KG546200, Pavir.1KG546400, Pavir.1KG546500, Pavir.1KG546800, Pavir.1KG546900, Pavir.1KG547000, Pavir.1KG547800, Pavir.1KG548200, Pavir.1KG548700, Pavir.1KG548800, Pavir.1KG549200, Pavir.1KG549700, Pavir.1KG550900, Pavir.1KG551000, Pavir.1KG551800, Pavir.1KG552200, Pavir.1KG552400, Pavir.1KG553000, Pavir.1KG553300, Pavir.1KG553400, Pavir.1KG553800,
Pavir.1KG554100, Pavir.1KG554200, Pavir.1KG555000, Pavir.1KG555400, Pavir.1KG555600, Pavir.1KG556800, Pavir.1KG557300, Pavir.1KG557500, Pavir.1KG557600, Pavir.1KG558100, Pavir.1NG000100, Pavir.1NG000600, Pavir.1NG000700, Pavir.1NG001500, Pavir.1NG001700, Pavir.1NG002200, Pavir.1NG002400, Pavir.1NG002500, Pavir.1NG003800, Pavir.1NG004000, Pavir.1NG004100, Pavir.1NG005700, Pavir.1NG005800, Pavir.1NG006100, Pavir.1NG006200,
Pavir.1NG006800, Pavir.1NG008600, Pavir.1NG009400, Pavir.1NG009600, Pavir.1NG010200, Pavir.1NG010400, Pavir.1NG010700, Pavir.1NG011800, Pavir.1NG013000, Pavir.1NG013100, Pavir.1NG013200, Pavir.1NG013600, Pavir.1NG013800, Pavir.1NG013900, Pavir.1NG014000, Pavir.1NG014300, Pavir.1NG014500, Pavir.1NG016100, Pavir.1NG017600, Pavir.1NG018600, Pavir.1NG019000, Pavir.1NG019200, Pavir.1NG019900, Pavir.1NG021300, Pavir.1NG021800,
Pavir.1NG022100, Pavir.1NG023000, Pavir.1NG023200, Pavir.1NG023900, Pavir.1NG024700, Pavir.1NG024800, Pavir.1NG025400, Pavir.1NG025600, Pavir.1NG026400, Pavir.1NG027200, Pavir.1NG029300, Pavir.1NG029800, Pavir.1NG030400, Pavir.1NG030900, Pavir.1NG031000, Pavir.1NG031300, Pavir.1NG031400, Pavir.1NG031700, Pavir.1NG032300, Pavir.1NG032400, Pavir.1NG033100, Pavir.1NG033200, Pavir.1NG033500, Pavir.1NG033600, Pavir.1NG033700,
Pavir.1NG033800, Pavir.1NG033900, Pavir.1NG034000, Pavir.1NG034600, Pavir.1NG034800, Pavir.1NG035100, Pavir.1NG036100, Pavir.1NG036400, Pavir.1NG038300, Pavir.1NG039100, Pavir.1NG040100, Pavir.1NG040500, Pavir.1NG040600, Pavir.1NG041100, Pavir.1NG041300, Pavir.1NG041400, Pavir.1NG041800, Pavir.1NG042400, Pavir.1NG042600, Pavir.1NG042700, Pavir.1NG043000, Pavir.1NG043100, Pavir.1NG043200, Pavir.1NG043400, Pavir.1NG043900,
Pavir.1NG044200, Pavir.1NG044600, Pavir.1NG044700, Pavir.1NG045300, Pavir.1NG046300, Pavir.1NG046400, Pavir.1NG046500, Pavir.1NG047500, Pavir.1NG047600, Pavir.1NG047700, Pavir.1NG047800, Pavir.1NG048800, Pavir.1NG049700, Pavir.1NG049900, Pavir.1NG050800, Pavir.1NG051000, Pavir.1NG051200, Pavir.1NG051300, Pavir.1NG051800, Pavir.1NG051900, Pavir.1NG052400, Pavir.1NG053700, Pavir.1NG054600, Pavir.1NG054800, Pavir.1NG054900,
Pavir.1NG055400, Pavir.1NG056000, Pavir.1NG056600, Pavir.1NG057100, Pavir.1NG057700, Pavir.1NG057900, Pavir.1NG058000, Pavir.1NG059100, Pavir.1NG059400, Pavir.1NG060000, Pavir.1NG060600, Pavir.1NG061800, Pavir.1NG061900, Pavir.1NG062100, Pavir.1NG062200, Pavir.1NG062300, Pavir.1NG062500, Pavir.1NG062600, Pavir.1NG063100, Pavir.1NG063500, Pavir.1NG064500, Pavir.1NG065200, Pavir.1NG065400, Pavir.1NG065800, Pavir.1NG065900,
Pavir.1NG066500, Pavir.1NG067400, Pavir.1NG069400, Pavir.1NG070500, Pavir.1NG072500, Pavir.1NG072600, Pavir.1NG072700, Pavir.1NG073000, Pavir.1NG074000, Pavir.1NG075000, Pavir.1NG075400, Pavir.1NG076400, Pavir.1NG076800, Pavir.1NG077200, Pavir.1NG077600, Pavir.1NG077900, Pavir.1NG078100, Pavir.1NG078300, Pavir.1NG078400, Pavir.1NG079000, Pavir.1NG079200, Pavir.1NG080500, Pavir.1NG080800, Pavir.1NG081100, Pavir.1NG081200,
Pavir.1NG081600, Pavir.1NG081800, Pavir.1NG081900, Pavir.1NG082500, Pavir.1NG083600, Pavir.1NG083900, Pavir.1NG085300, Pavir.1NG089200, Pavir.1NG089300, Pavir.1NG089500, Pavir.1NG089800, Pavir.1NG091100, Pavir.1NG091200, Pavir.1NG091500, Pavir.1NG091700, Pavir.1NG093700, Pavir.1NG093800, Pavir.1NG094100, Pavir.1NG094300, Pavir.1NG094700, Pavir.1NG095200, Pavir.1NG096600, Pavir.1NG097700, Pavir.1NG098900, Pavir.1NG100000,
Pavir.1NG100800, Pavir.1NG101500, Pavir.1NG101700, Pavir.1NG103100, Pavir.1NG103600, Pavir.1NG105200, Pavir.1NG105700, Pavir.1NG106000, Pavir.1NG106300, Pavir.1NG107100, Pavir.1NG107600, Pavir.1NG107700, Pavir.1NG108400, Pavir.1NG108500, Pavir.1NG108600, Pavir.1NG109500, Pavir.1NG109800, Pavir.1NG110400, Pavir.1NG110500, Pavir.1NG110900, Pavir.1NG111300, Pavir.1NG112000, Pavir.1NG112100, Pavir.1NG113300, Pavir.1NG113900,
Pavir.1NG114100, Pavir.1NG114300, Pavir.1NG114500, Pavir.1NG114600, Pavir.1NG114700, Pavir.1NG115200, Pavir.1NG115600, Pavir.1NG116100, Pavir.1NG116300, Pavir.1NG116500, Pavir.1NG117000, Pavir.1NG117100, Pavir.1NG118800, Pavir.1NG119200, Pavir.1NG120400, Pavir.1NG121300, Pavir.1NG121500, Pavir.1NG121600, Pavir.1NG123000, Pavir.1NG124200, Pavir.1NG124500, Pavir.1NG124800, Pavir.1NG127100, Pavir.1NG127700, Pavir.1NG127900,
Pavir.1NG128300, Pavir.1NG129600, Pavir.1NG130000, Pavir.1NG130200, Pavir.1NG130300, Pavir.1NG130400, Pavir.1NG130700, Pavir.1NG131500, Pavir.1NG131600, Pavir.1NG131800, Pavir.1NG133100, Pavir.1NG133200, Pavir.1NG136400, Pavir.1NG136500, Pavir.1NG137300, Pavir.1NG137400, Pavir.1NG138000, Pavir.1NG138600, Pavir.1NG139200, Pavir.1NG139400, Pavir.1NG139600, Pavir.1NG139800, Pavir.1NG140800, Pavir.1NG140900, Pavir.1NG141700,
Pavir.1NG142500, Pavir.1NG142700, Pavir.1NG143400, Pavir.1NG144000, Pavir.1NG144400, Pavir.1NG144800, Pavir.1NG144900, Pavir.1NG145400, Pavir.1NG146100, Pavir.1NG147100, Pavir.1NG147300, Pavir.1NG148600, Pavir.1NG148700, Pavir.1NG149200, Pavir.1NG150300, Pavir.1NG150900, Pavir.1NG151000, Pavir.1NG151600, Pavir.1NG151700, Pavir.1NG151800, Pavir.1NG152200, Pavir.1NG152700, Pavir.1NG153500, Pavir.1NG156800, Pavir.1NG160000,
Pavir.1NG160400, Pavir.1NG160500, Pavir.1NG160600, Pavir.1NG161000, Pavir.1NG161300, Pavir.1NG162100, Pavir.1NG162500, Pavir.1NG162600, Pavir.1NG163000, Pavir.1NG163200, Pavir.1NG164400, Pavir.1NG164800, Pavir.1NG165100, Pavir.1NG166400, Pavir.1NG166700, Pavir.1NG168000, Pavir.1NG168800, Pavir.1NG169700, Pavir.1NG169800, Pavir.1NG170300, Pavir.1NG170700, Pavir.1NG172000, Pavir.1NG172200, Pavir.1NG172700, Pavir.1NG173000,
Pavir.1NG173200, Pavir.1NG173400, Pavir.1NG175400, Pavir.1NG175700, Pavir.1NG177300, Pavir.1NG177800, Pavir.1NG177900, Pavir.1NG178200, Pavir.1NG178300, Pavir.1NG178400, Pavir.1NG179100, Pavir.1NG179800, Pavir.1NG180000, Pavir.1NG181200, Pavir.1NG181400, Pavir.1NG181500, Pavir.1NG181600, Pavir.1NG181900, Pavir.1NG183500, Pavir.1NG184900, Pavir.1NG185300, Pavir.1NG185800, Pavir.1NG186000, Pavir.1NG186400, Pavir.1NG186800,
Pavir.1NG187700, Pavir.1NG187900, Pavir.1NG189100, Pavir.1NG190900, Pavir.1NG191000, Pavir.1NG191400, Pavir.1NG192100, Pavir.1NG192800, Pavir.1NG193300, Pavir.1NG194000, Pavir.1NG194400, Pavir.1NG194500, Pavir.1NG194600, Pavir.1NG194800, Pavir.1NG195000, Pavir.1NG195700, Pavir.1NG196200, Pavir.1NG196700, Pavir.1NG197100, Pavir.1NG197200, Pavir.1NG197300, Pavir.1NG197500, Pavir.1NG197600, Pavir.1NG197800, Pavir.1NG198400,
Pavir.1NG198900, Pavir.1NG200900, Pavir.1NG201000, Pavir.1NG201600, Pavir.1NG202700, Pavir.1NG205000, Pavir.1NG205600, Pavir.1NG205700, Pavir.1NG206300, Pavir.1NG208600, Pavir.1NG209000, Pavir.1NG210200, Pavir.1NG211500, Pavir.1NG212700, Pavir.1NG213200, Pavir.1NG213400, Pavir.1NG213700, Pavir.1NG214400, Pavir.1NG215000, Pavir.1NG215100, Pavir.1NG215400, Pavir.1NG215500, Pavir.1NG216200, Pavir.1NG216700, Pavir.1NG217100,
Pavir.1NG218100, Pavir.1NG218500, Pavir.1NG219200, Pavir.1NG219400, Pavir.1NG219500, Pavir.1NG220100, Pavir.1NG220800, Pavir.1NG221700, Pavir.1NG221900, Pavir.1NG222400, Pavir.1NG222900, Pavir.1NG223200, Pavir.1NG223300, Pavir.1NG223600, Pavir.1NG224500, Pavir.1NG225500, Pavir.1NG226800, Pavir.1NG226900, Pavir.1NG227800, Pavir.1NG229800, Pavir.1NG230000, Pavir.1NG230300, Pavir.1NG231200, Pavir.1NG231500, Pavir.1NG231600,
Pavir.1NG232800, Pavir.1NG234100, Pavir.1NG234800, Pavir.1NG235600, Pavir.1NG236200, Pavir.1NG236500, Pavir.1NG237700, Pavir.1NG238200, Pavir.1NG238300, Pavir.1NG238500, Pavir.1NG238600, Pavir.1NG238700, Pavir.1NG238800, Pavir.1NG239800, Pavir.1NG240700, Pavir.1NG241500, Pavir.1NG241600, Pavir.1NG241700, Pavir.1NG243700, Pavir.1NG244400, Pavir.1NG245300, Pavir.1NG246700, Pavir.1NG246800, Pavir.1NG247500, Pavir.1NG247700,
Pavir.1NG248500, Pavir.1NG248600, Pavir.1NG248900, Pavir.1NG252000, Pavir.1NG252300, Pavir.1NG252400, Pavir.1NG252500, Pavir.1NG252600, Pavir.1NG253000, Pavir.1NG254000, Pavir.1NG254300, Pavir.1NG255100, Pavir.1NG255500, Pavir.1NG255600, Pavir.1NG255800, Pavir.1NG256600, Pavir.1NG258600, Pavir.1NG259000, Pavir.1NG259400, Pavir.1NG259500, Pavir.1NG260100, Pavir.1NG260900, Pavir.1NG261100, Pavir.1NG261600, Pavir.1NG262400,
Pavir.1NG262700, Pavir.1NG262800, Pavir.1NG263100, Pavir.1NG263700, Pavir.1NG266800, Pavir.1NG266900, Pavir.1NG267400, Pavir.1NG267900, Pavir.1NG268600, Pavir.1NG269100, Pavir.1NG270100, Pavir.1NG271800, Pavir.1NG272100, Pavir.1NG274000, Pavir.1NG274100, Pavir.1NG276100, Pavir.1NG276300, Pavir.1NG276400, Pavir.1NG276500, Pavir.1NG276700, Pavir.1NG277100, Pavir.1NG277900, Pavir.1NG278200, Pavir.1NG278300, Pavir.1NG279600,
Pavir.1NG280000, Pavir.1NG281200, Pavir.1NG282400, Pavir.1NG283900, Pavir.1NG284000, Pavir.1NG284100, Pavir.1NG284400, Pavir.1NG284900, Pavir.1NG285000, Pavir.1NG285600, Pavir.1NG286200, Pavir.1NG286700, Pavir.1NG287100, Pavir.1NG287400, Pavir.1NG287800, Pavir.1NG288000, Pavir.1NG289600, Pavir.1NG289900, Pavir.1NG290800, Pavir.1NG291400, Pavir.1NG291700, Pavir.1NG292300, Pavir.1NG292600, Pavir.1NG292900, Pavir.1NG293000

Regulon: Pavir.1KG407200 targets
